Organism: Lolium perenne
Source: MapMan bin assignment (PLAZA 5.0)

Genes assigned to this bin (1):
- V3.Lp_chr2_0G110

MapMan bin: Chromatin organisation > histone chaperone activities > histone chaperone (ASF1)
Identifier: 12.2.4
Parent bin: Chromatin organisation > histone chaperone activities
